Purine nucleotide biosynthesis in Vibrio sagamiensis NBRC 104589

Class: Purine metabolism. Proteins placed by automatic annotation (unreviewed entries).

Other members. Genes: purR (VSA01S_10350, A0A511QC98)
